Protein translocation > endoplasmic reticulum > co-translational insertion system > Sec61 subcomplex > subunit gamma
Oryza alta, MapMan bin assignment (PLAZA 5.0)

Identifier: 23.3.1.3.3
Parent bin: Protein translocation > endoplasmic reticulum > co-translational insertion system > Sec61 subcomplex

Genes assigned to this bin (2):
- GWHGAZTO016812
- GWHGAZTO068554
